Organism: Xenopus tropicalis

Receptors in cell-cell communication lists:
- bdkrb2: listed by ConnectomeDB2025; inferred from the human pair; PMID 10748135

Ligand: ace